Organism: Sediminibacterium goheungense. Proteins placed by automatic annotation (unreviewed entries).

Sub-pathway: chorismate from D-erythrose 4-phosphate and phosphoenolpyruvate
Step 3 of 7: 3-dehydroquinate dehydratase (EC 4.2.1.10). Genes: aroQ (BC659_0435, A0A4R6IZQ1)
  3-dehydroquinate = 3-dehydroshikimate + H2O [RHEA:21096]
Step 5 of 7: shikimate kinase (EC 2.7.1.71). Genes: aroK (BC659_0084, A0A4R6J1A3)
  shikimate + ATP = 3-phosphoshikimate + ADP + H(+) [RHEA:13121]
Step 6 of 7: 3-phosphoshikimate 1-carboxyvinyltransferase (EC 2.5.1.19). Genes: aroA (BC659_2698, A0A4R6IV71)
  3-phosphoshikimate + phosphoenolpyruvate = 5-O-(1-carboxyvinyl)-3-phosphoshikimate + phosphate [RHEA:21256]
Step 7 of 7: chorismate synthase (EC 4.2.3.5). Genes: aroC (BC659_2699, A0A4R6IUZ5)
  5-O-(1-carboxyvinyl)-3-phosphoshikimate = chorismate + phosphate [RHEA:21020]

Pathway: chorismate biosynthesis (metabolic intermediate biosynthesis) in Sediminibacterium goheungense.
